# Other glycan degradation - Dolosigranulum savutiense
KEGG pathway dst00511
Organism: Dolosigranulum savutiense (Prokaryotes > Bacteria > Bacilli > Dolosigranulum)
Derived from the reference map by orthology, which does not show that the pathway is active here.
Only part of this genome's gene assignments is listed here.
Class: Metabolism > Glycan biosynthesis and metabolism

[Genes]
- VUQ06_07050: sialidase domain-containing protein [K01186; EC 3.2.1.18]
- VUQ06_01435: glycoside hydrolase family 2 TIM barrel-domain containing protein [K01190; EC 3.2.1.23]
